# Cysteine and methionine metabolism - Roseobacter litoralis
KEGG pathway rli00270
Organism: Roseobacter litoralis (Prokaryotes > Bacteria > Alphaproteobacteria > Roseobacter)
Genes are placed on KEGG's reference pathway by orthology. The organism may not use every step.
Class: Metabolism > Amino acid metabolism

Cysteine and methionine are sulfur-containing amino acids. Cysteine is synthesized from serine through different pathways in different organism groups. In bacteria and plants, cysteine is converted from serine (via acetylserine) by transfer of hydrogen sulfide. In animals, methionine-derived homocysteine is used as sulfur source and its condensation product with serine (cystathionine) is converted to cysteine. Cysteine is metabolized to pyruvate in multiple routes. Methionine is an essential amino acid, which animals cannot synthesize. In bacteria and plants, methionine is synthesized from aspartate. S-Adenosylmethionine (SAM), synthesized from methionine and ATP, is a methyl group donor in many important transfer reactions including DNA methylation for regulation of gene expression. SAM may also be used to regenerate methionine in the methionine salvage pathway.

Cysteine biosynthesis, serine => cysteine (module M00021, complete in this genome)
(1) L-Serine <=> O-Acetyl-L-serine. L-Serine + Acetyl-CoA <=> O-Acetyl-L-serine + CoA (R00586, EC 2.3.1.30). Catalysed by serine O-acetyltransferase: cysE (RLO149_c014170).
(2) O-Acetyl-L-serine + Hydrogen sulfide => L-Cysteine. O-Acetyl-L-serine + Hydrogen sulfide <=> L-Cysteine + Acetate (R00897, EC 2.5.1.47). Catalysed by cysteine synthase: RLO149_c007760, cysK (RLO149_c014990), RLO149_c022260.

Methionine biosynthesis, aspartate => homoserine => methionine (module M00017, partly present)
(1) L-Aspartate => 4-Phospho-L-aspartate. ATP + L-Aspartate <=> ADP + 4-Phospho-L-aspartate (R00480, EC 2.7.2.4). Catalysed by aspartate kinase: lysC (RLO149_c012940).
(2) 4-Phospho-L-aspartate => L-Aspartate 4-semialdehyde. L-Aspartate 4-semialdehyde + Orthophosphate + NADP+ <=> 4-Phospho-L-aspartate + NADPH + H+ (R02291, EC 1.2.1.11). Catalysed by aspartate-semialdehyde dehydrogenase: asd (RLO149_c042800).
(3) L-Aspartate 4-semialdehyde <=> L-Homoserine. L-Homoserine + NAD+ <=> L-Aspartate 4-semialdehyde + NADH + H+ (R01773, EC 1.1.1.3). Catalysed by homoserine dehydrogenase: hom (RLO149_c020150). Alternatively: L-Homoserine + NADP+ <=> L-Aspartate 4-semialdehyde + NADPH + H+ (R01775, EC 1.1.1.3). Catalysed by homoserine dehydrogenase: hom.
(4) L-Homoserine <=> O-Succinyl-L-homoserine. Succinyl-CoA + L-Homoserine <=> CoA + O-Succinyl-L-homoserine (R01777, EC 2.3.1.46). Catalysed by homoserine O-succinyltransferase/O-acetyltransferase: metA (RLO149_c016560).
(5) O-Succinyl-L-homoserine => L-Cystathionine. Reaction R03260. No gene is listed for this step.
(6) From the product of step 3: L-Homoserine => O-Phospho-L-homoserine. Reaction R01771. No gene is listed for this step.
(7) O-Phospho-L-homoserine => L-Cystathionine. Reaction R13363. No gene is listed for this step.
(8) L-Cystathionine => L-Homocysteine. L-Cystathionine + H2O <=> L-Homocysteine + Ammonia + Pyruvate (R01286, EC 4.4.1.13). Catalysed by cysteine-S-conjugate beta-lyase: patB (RLO149_c034490).
(9) L-Homocysteine => L-Methionine. 5-Methyltetrahydrofolate + L-Homocysteine <=> Tetrahydrofolate + L-Methionine (R00946, EC 2.1.1.13). Catalysed by 5-methyltetrahydrofolate--homocysteine methyltransferase: metHB (RLO149_c008010), metHA (RLO149_c008020), RLO149_c013770, RLO149_c022580. Alternatively: 5-Methyltetrahydropteroyltri-L-glutamate + L-Homocysteine <=> Tetrahydropteroyltri-L-glutamate + L-Methionine (R04405, EC 2.1.1.14). Catalysed by 5-methyltetrahydropteroyltriglutamate--homocysteine methyltransferase: RLO149_c004940.

Methionine degradation (module M00035, partly present)
(1) L-Methionine => S-Adenosyl-L-methionine. Orthophosphate + Diphosphate + S-Adenosyl-L-methionine <=> ATP + L-Methionine + H2O (R00177, EC 2.5.1.6). Catalysed by S-adenosylmethionine synthetase: metK (RLO149_c005160).
(2) S-Adenosyl-L-methionine => S-Adenosyl-L-homocysteine. S-Adenosyl-L-methionine + DNA cytosine <=> S-Adenosyl-L-homocysteine + 5-Methylcytosine in DNA (R04858, EC 2.1.1.37). Catalysed by DNA (cytosine-5)-methyltransferase 1: RLO149_c028190.
(3) S-Adenosyl-L-homocysteine => L-Homocysteine. S-Adenosyl-L-homocysteine + H2O <=> Adenosine + L-Homocysteine (R00192, EC 3.13.2.1). Catalysed by adenosylhomocysteinase: ahcY (RLO149_c041390).
(4) L-Serine + L-Homocysteine => L-Cystathionine. Reaction R01290. No gene is listed for this step.

Further reactions
  5-Methylthio-D-ribose => S-Methyl-5-thio-D-ribose 1-phosphate. ATP + 5-Methylthio-D-ribose <=> ADP + S-Methyl-5-thio-D-ribose 1-phosphate (R04143, EC 2.7.1.100). Catalysed by 5-methylthioribose kinase: mtnK (RLO149_c020850).
  5'-Methylthioadenosine => S-Methyl-5-thio-D-ribose 1-phosphate. 5'-Methylthioadenosine + Orthophosphate <=> Adenine + S-Methyl-5-thio-D-ribose 1-phosphate (R01402, EC 2.4.2.28). Catalysed by 5'-methylthioadenosine phosphorylase: RLO149_c012860; purine-nucleoside/S-methyl-5'-thioadenosine phosphorylase / adenosine deaminase: RLO149_c027050.
  S-Methyl-5-thio-D-ribose 1-phosphate <=> S-Methyl-5-thio-D-ribulose 1-phosphate (R04420, EC 5.3.1.23). Catalysed by methylthioribose-1-phosphate isomerase: mtnA (RLO149_c020840).
  Methanethiol => L-Methionine. O-Acetyl-L-homoserine + Methanethiol <=> L-Methionine + Acetate (R00651, EC 2.5.1.49). Catalysed by O-acetylhomoserine (thiol)-lyase: cysD (RLO149_c028870).
  S-Adenosyl-L-methionine => N-Acyl-L-homoserine lactone + 5'-Methylthioadenosine. Acyl-[acyl-carrier protein] + S-Adenosyl-L-methionine <=> Acyl-carrier protein + 5'-Methylthioadenosine + N-Acyl-L-homoserine lactone (R08940, EC 2.3.1.184). Catalysed by acyl homoserine lactone synthase: RLO149_c030680, RLO149_c036210, RLO149_c036590.
  L-Homoserine => O-Acetyl-L-homoserine. Acetyl-CoA + L-Homoserine <=> CoA + O-Acetyl-L-homoserine (R01776, EC 2.3.1.31). Catalysed by homoserine O-succinyltransferase/O-acetyltransferase: metA.
  O-Acetyl-L-homoserine => L-Homocysteine. O-Acetyl-L-homoserine + Hydrogen sulfide <=> L-Homocysteine + Acetate (R01287, EC 2.5.1.49). Catalysed by O-acetylhomoserine (thiol)-lyase: cysD.
  O-Acetyl-L-homoserine => L-Homocysteine. O-Acetyl-L-homoserine + Thiosulfate + Thioredoxin + H+ <=> L-Homocysteine + Sulfite + Thioredoxin disulfide + Acetate (R02026). Catalysed by O-acetylhomoserine (thiol)-lyase: cysD.
  2-Oxobutanoate <=> (S)-2-Aminobutanoate. (S)-2-Aminobutanoate + 2-Oxoglutarate <=> 2-Oxobutanoate + L-Glutamate (R10991, EC 2.6.1.42). Catalysed by branched-chain amino acid aminotransferase: RLO149_c001960, RLO149_c022960, RLO149_c030550, ilvE (RLO149_c040530).
  (S)-2-Aminobutanoate => gamma-L-Glutamyl-L-2-aminobutyrate. ATP + L-Glutamate + (S)-2-Aminobutanoate <=> ADP + Orthophosphate + gamma-L-Glutamyl-L-2-aminobutyrate (R10993, EC 6.3.2.2). Catalysed by glutamate---cysteine ligase: RLO149_c003940.
  O-Succinyl-L-homoserine => L-Homocysteine. O-Succinyl-L-homoserine + Hydrogen sulfide <=> L-Homocysteine + Succinate (R01288, EC 2.5.1.-). Catalysed by O-succinylhomoserine sulfhydrylase: metZ (RLO149_c010350).
  L-Cysteine <=> Pyruvate. L-Cysteine + H2O <=> Hydrogen sulfide + Pyruvate + Ammonia (R00782, EC 4.4.1.13, 4.4.1.28). Catalysed by cysteine-S-conjugate beta-lyase: patB; L-cysteine desulfidase: RLO149_c007760.
  3-Sulfino-L-alanine => 3-Sulfinylpyruvate. 3-Sulfino-L-alanine + 2-Oxoglutarate <=> 3-Sulfinylpyruvate + L-Glutamate (R02619, EC 2.6.1.1). Catalysed by aspartate aminotransferase: aatA (RLO149_c005390); aspartate aminotransferase: tyrB (RLO149_c001460).
  Mercaptopyruvate => Pyruvate. Mercaptopyruvate + Thioredoxin <=> Hydrogen sulfide + Pyruvate + Thioredoxin disulfide (R03105, EC 2.8.1.2). Catalysed by thiosulfate/3-mercaptopyruvate sulfurtransferase: sseA (RLO149_c001450).
  L-Cysteine <=> Mercaptopyruvate. L-Cysteine + 2-Oxoglutarate <=> Mercaptopyruvate + Glutamate (R00896, EC 2.6.1.1). Catalysed by aspartate aminotransferase: aatA; aspartate aminotransferase: tyrB.
  L-Cysteate <=> 3-Sulfopyruvate. L-Cysteate + 2-Oxoglutarate <=> 3-Sulfopyruvate + L-Glutamate (R02433, EC 2.6.1.1). Catalysed by aspartate aminotransferase: aatA; aspartate aminotransferase: tyrB.
  L-Cysteate => HSO3- + Pyruvate. L-Cysteate + H2O <=> Pyruvate + HSO3- + Ammonia (R07634, EC 4.4.1.25). Catalysed by L-cysteate sulfo-lyase: cuyA (RLO149_c007450).
  L-Cystine => Thiocysteine. L-Cystine + H2O <=> Pyruvate + Ammonia + Thiocysteine (R02408, EC 4.4.1.13). Catalysed by cysteine-S-conjugate beta-lyase: patB.
  L-Serine => Dehydroalanine. L-Serine <=> Dehydroalanine + H2O (R00590, EC 4.3.1.17). Catalysed by L-serine dehydratase: sdaB (RLO149_c010130).
  O-Phospho-L-serine <=> 3-Phosphonooxypyruvate. O-Phospho-L-serine + 2-Oxoglutarate <=> 3-Phosphonooxypyruvate + L-Glutamate (R04173, EC 2.6.1.52). Catalysed by phosphoserine aminotransferase: serC (RLO149_c044480).
  3-Phosphonooxypyruvate <=> 3-Phospho-D-glycerate. 3-Phospho-D-glycerate + NAD+ <=> 3-Phosphonooxypyruvate + NADH + H+ (R01513, EC 1.1.1.95). Catalysed by D-3-phosphoglycerate dehydrogenase / 2-oxoglutarate reductase: RLO149_c008330, serA (RLO149_c044490).
  O-Phospho-L-serine => L-Cysteine. O-Phospho-L-serine + Hydrogen sulfide <=> L-Cysteine + Orthophosphate (R07274, EC 2.5.1.47). Catalysed by cysteine synthase: RLO149_c007760, cysK, RLO149_c022260.
  L-Methionine S-oxide => L-Methionine. L-Methionine + Thioredoxin disulfide + H2O <=> L-Methionine S-oxide + Thioredoxin (R02025, EC 1.8.4.14). Catalysed by L-methionine (R)-S-oxide reductase: RLO149_c039140.
  (2R)-3-Sulfolactate <=> 3-Sulfopyruvate. (2R)-3-Sulfolactate + NAD+ <=> 3-Sulfopyruvate + NADH + H+ (R07136, EC 1.1.1.37). Catalysed by malate dehydrogenase: mdh (RLO149_c030910).
  (2R)-3-Sulfolactate <=> 3-Sulfopyruvate. (2R)-3-Sulfolactate + NADP+ <=> 3-Sulfopyruvate + NADPH + H+ (R07137, EC 1.1.1.338). Catalysed by (2R)-3-sulfolactate dehydrogenase (NADP+): RLO149_c011950.
  D-Cysteate + H2O <=> Pyruvate + HSO3- + Ammonia (R13759). Catalysed by L-cysteate sulfo-lyase: cuyA.

Compounds on the reference map, across all species
S-Adenosyl-L-methionine; S-Adenosyl-L-homocysteine; Pyruvate; L-Alanine; L-Aspartate; Glutathione; Sulfate; L-Serine; L-Methionine; Sulfite; L-Cysteine; 2-Oxobutanoate; L-Homocysteine; 5'-Methylthioadenosine; 3-Phospho-D-glycerate; L-Homoserine; Hydrogen sulfide; Methanethiol; L-Aspartate 4-semialdehyde; L-Cystine; L-Cysteate; 3-Sulfino-L-alanine; D-Cysteine; Mercaptopyruvate; O-Acetyl-L-serine; O-Phospho-L-serine; O-Acetyl-L-homoserine; O-Phospho-L-homoserine; O-Succinyl-L-homoserine; S-Adenosylmethioninamine; 4-Methylthio-2-oxobutanoic acid; 1-Aminocyclopropane-1-carboxylate; L-Homocystine; Thiocysteine; Dehydroalanine; L-Cystathionine; (S)-2-Aminobutanoate; L-Methionine S-oxide; 4-Phospho-L-aspartate; 5-Methylthio-D-ribose; N-Formylmethionine; 3-Phosphonooxypyruvate; S-Inosyl-L-homocysteine; S-Ribosyl-L-homocysteine; S-Methyl-5-thio-D-ribose 1-phosphate; S-Methyl-5-thio-D-ribulose 1-phosphate; Nicotianamine; Aminoacyl-L-methionine; S-Glutathionyl-L-cysteine; 3-Sulfinylpyruvate; 3-Sulfopyruvate; 3-Mercaptolactate; S-Sulfo-L-cysteine; Ethylene; 3-(Methylthio)propanoate; Sulfur dioxide; 1-Deoxy-D-xylulose 5-phosphate; HSO3-; (S)-3-Sulfolactate; (2R)-3-Sulfolactate; 1,2-Dihydroxy-5-(methylthio)pent-1-en-3-one; 2,3-Diketo-5-methylthiopentyl-1-phosphate; 2-Hydroxy-3-keto-5-methylthiopentenyl-1-phosphate; N-Acyl-L-homoserine lactone; 5'-S-Methyl-5'-thioinosine; gamma-L-Glutamyl-L-2-aminobutyrate; Ophthalmate; S-Methyl-1-thio-D-xylulose 5-phosphate

Modules complete in this genome
  Cysteine biosynthesis, serine => cysteine (M00021)

Related pathways
  Glycolysis / Gluconeogenesis; Alanine, aspartate and glutamate metabolism; Glycine, serine and threonine metabolism; Valine, leucine and isoleucine biosynthesis; Taurine and hypotaurine metabolism; Glutathione metabolism; Pyruvate metabolism; Propanoate metabolism; Pantothenate and CoA biosynthesis; Terpenoid backbone biosynthesis; Sulfur metabolism
